Glyoxylate and dicarboxylate metabolism - Syntrophotalea carbinolica
KEGG pathway pca00630
Organism: Syntrophotalea carbinolica (Prokaryotes > Bacteria > Thermodesulfobacteriota > Syntrophotalea)
Projected from a reference pathway through KEGG orthologs, so not all of it need apply to this organism.
Class: Metabolism > Carbohydrate metabolism

Glyoxylate cycle (module M00012, partly present):
1. Acetyl-CoA + Oxaloacetate <=> Citrate. Citrate + CoA <=> Acetyl-CoA + H2O + Oxaloacetate (R00351, EC 2.3.3.1). Catalysed by citrate synthase: gltA (Pcar_1991).
2. Citrate <=> cis-Aconitate. Citrate <=> cis-Aconitate + H2O (R01325, EC 4.2.1.3). Catalysed by aconitate hydratase: Pcar_2450; aconitate hydratase 2 / 2-methylisocitrate dehydratase: acnB (Pcar_2165).
3. cis-Aconitate <=> Isocitrate. Isocitrate <=> cis-Aconitate + H2O (R01900, EC 4.2.1.3). Catalysed by aconitate hydratase: Pcar_2450; aconitate hydratase 2 / 2-methylisocitrate dehydratase: acnB.
4. Isocitrate => Glyoxylate. Reaction R00479. No gene is listed for this step.
5. Acetyl-CoA + Glyoxylate => (S)-Malate. Reaction R00472 or R00473 then R10612. No gene is listed for this step.
6. (S)-Malate <=> Oxaloacetate. (S)-Malate + NAD+ <=> Oxaloacetate + NADH + H+ (R00342, EC 1.1.1.37). Catalysed by malate dehydrogenase: mdh (Pcar_1037).

Further reactions:
  Acetoacetyl-CoA => (R)-3-Hydroxybutanoyl-CoA. (R)-3-Hydroxybutanoyl-CoA + NADP+ <=> Acetoacetyl-CoA + NADPH + H+ (R01977, EC 1.1.1.36). Catalysed by acetoacetyl-CoA reductase: fabG-5 (Pcar_1120).
  2-Phosphoglycolate => Glycolate. 2-Phosphoglycolate + H2O <=> Glycolate + Orthophosphate (R01334, EC 3.1.3.18). Catalysed by phosphoglycolate phosphatase: Pcar_0401, Pcar_2242, Pcar_2285.
  Glycolate + Oxygen <=> Glyoxylate + Hydrogen peroxide (R00475, EC 1.1.3.15). Catalysed by glycolate dehydrogenase FAD-linked subunit: larD (Pcar_2765); glycolate dehydrogenase iron-sulfur subunit: larF (Pcar_2766).
  Glycine => L-Serine. 5,10-Methylenetetrahydrofolate + Glycine + H2O <=> Tetrahydrofolate + L-Serine (R00945, EC 2.1.2.1). Catalysed by glycine hydroxymethyltransferase: glyA (Pcar_1442).
  Hydroxypyruvate => D-Glycerate. D-Glycerate + NAD+ <=> Hydroxypyruvate + NADH + H+ (R01388, EC 1.1.1.29). Catalysed by glycerate dehydrogenase: hprA (Pcar_2462).
  Glycine => Ammonia. Glycine + Tetrahydrofolate + NAD+ <=> 5,10-Methylenetetrahydrofolate + Ammonia + CO2 + NADH + H+ (R01221, EC 1.4.1.27). Catalysed by dihydrolipoyl dehydrogenase: acoL (Pcar_0347), lpdA-2 (Pcar_1486); glycine cleavage system H protein: larG (Pcar_2540).
  Glycolate => Glyoxylate. Glycolate + Acceptor <=> Glyoxylate + Reduced acceptor (R00476, EC 1.1.99.14). Catalysed by glycolate dehydrogenase FAD-linked subunit: larD; glycolate dehydrogenase iron-sulfur subunit: larF.
  Glycolate <=> Glyoxylate. Glycolate + NAD+ <=> Glyoxylate + NADH + H+ (R00717, EC 1.1.1.29). Catalysed by glycerate dehydrogenase: hprA.
  L-Glutamate => L-Glutamine. ATP + L-Glutamate + Ammonia <=> ADP + Orthophosphate + L-Glutamine (R00253, EC 6.3.1.2). Catalysed by glutamine synthetase: glnA (Pcar_1501).
  D-Glycerate => 2-Phospho-D-glycerate. D-Glycerate + ATP <=> 2-Phospho-D-glycerate + ADP (R08572, EC 2.7.1.165). Catalysed by glycerate 2-kinase: glxK (Pcar_1226).
  Acetate => Acetyl-CoA. ATP + Acetate + CoA <=> AMP + Diphosphate + Acetyl-CoA (R00235, EC 6.2.1.1). Catalysed by acetyl-CoA synthetase: Pcar_1242.
